# Protein biosynthesis > organelle machinery > mitochondrial ribosome biogenesis > small ribosomal subunit proteome > component uS6m

Organism: Beta vulgaris subsp. vulgaris
Source: MapMan bin assignment (MapMan store resource 534)

Genes assigned to this bin (1):
- bv4_097280_uiny

Identifier: 17.6.1.3.5
Parent bin: Protein biosynthesis > organelle machinery > mitochondrial ribosome biogenesis > small ribosomal subunit proteome
